# Cell cycle organisation > cytokinesis > phragmoplast microtubule organization

Organism: Prasinoderma coloniale
Source: MapMan bin assignment (PLAZA 5.0)

Cell cycle organisation > cytokinesis > phragmoplast microtubule organization > microtubule plus-end-tracking protein (EB1) (1):
PRCOL_00006874

Cell cycle organisation > cytokinesis > phragmoplast microtubule organization > Kinesin-12-regulating protein kinase (TIO) (1):
PRCOL_00004072

Cell cycle organisation > cytokinesis > phragmoplast microtubule organization > protein kinase (RUK) (1):
PRCOL_00001584

Identifier: 13.4.3
Parent bin: Cell cycle organisation > cytokinesis
Child terms with annotated genes: Cell cycle organisation > cytokinesis > phragmoplast microtubule organization > microtubule plus-end-tracking protein (EB1) (1); Cell cycle organisation > cytokinesis > phragmoplast microtubule organization > Kinesin-12-regulating protein kinase (TIO) (1); Cell cycle organisation > cytokinesis > phragmoplast microtubule organization > protein kinase (RUK) (1)
